Organism: Algoriphagus locisalis. Proteins placed by automatic annotation (unreviewed entries).

Member: mannonate dehydratase (EC 4.2.1.8). Genes: uxuA (SAMN04489724_4190, A0A1I7DN78)
  D-mannonate = 2-dehydro-3-deoxy-D-gluconate + H2O [RHEA:20097]
Member: glucuronate isomerase (EC 5.3.1.12). Genes: uxaC (SAMN04489724_4188, A0A1I7DN26)
  aldehydo-D-galacturonate = keto-D-tagaturonate [RHEA:27702]
  D-glucuronate = D-fructuronate [RHEA:13049]

Pathway: pentose and glucuronate interconversion (carbohydrate metabolism) in Algoriphagus locisalis.
